Organism: Erigeron canadensis
Source: MapMan bin assignment (PLAZA 5.0)

Ferric-citrate complex transporter (4):
ECA248G1372, ECA247G2109, ECA248G2610, ECA236G0667

Ferric cation chelator protein (1):
ECA247G0592

Chelator nicotianamine transporter (4):
ECA232G0717, ECA232G4280, ECA233G3606, ECA232G2459

MapMan bin: Nutrient uptake > metal homeostasis > iron > long-distance iron transport
Identifier: 25.4.2.5
Parent bin: Nutrient uptake > metal homeostasis > iron
Child terms with annotated genes: Nutrient uptake > metal homeostasis > iron > long-distance iron transport > ferric-citrate complex transporter (FRD) (4); Nutrient uptake > metal homeostasis > iron > long-distance iron transport > ferric cation chelator protein (FPN) (1); Nutrient uptake > metal homeostasis > iron > long-distance iron transport > metal chelator nicotianamine transporter (TCR) (4)
